A KEGG organism pathway
Organism: Chromobacterium sp. ATCC 53434 (Prokaryotes > Bacteria > Betaproteobacteria > Chromobacterium)
The steps and any description are KEGG's general ones. This genome's genes are matched to them by orthology.

Reactions:
- Chloroacetic acid => Glycolate. Chloroacetic acid + H2O <=> Glycolate + Hydrochloric acid (R05287, EC 3.8.1.2). Catalysed by 2-haloacid dehalogenase: CXB49_01260.
- trans-3-Chloro-2-propene-1-ol => trans-3-Chloroallyl aldehyde. trans-3-Chloro-2-propene-1-ol + NAD+ <=> trans-3-Chloroallyl aldehyde + NADH + H+ (R05233, EC 1.1.1.1). Catalysed by S-(hydroxymethyl)glutathione dehydrogenase / alcohol dehydrogenase: CXB49_00600; acetaldehyde dehydrogenase / alcohol dehydrogenase: CXB49_16475; alcohol dehydrogenase: CXB49_08110.
- cis-3-Chloro-2-propene-1-ol => cis-3-Chloroallyl aldehyde. cis-3-Chloro-2-propene-1-ol + NAD+ <=> cis-3-Chloroallyl aldehyde + NADH + H+ (R05234, EC 1.1.1.1). Catalysed by S-(hydroxymethyl)glutathione dehydrogenase / alcohol dehydrogenase: CXB49_00600; acetaldehyde dehydrogenase / alcohol dehydrogenase: CXB49_16475; alcohol dehydrogenase: CXB49_08110.

This pathway is Chloroalkane and chloroalkene degradation - Chromobacterium sp. ATCC 53434.
KEGG pathway chro00625
Class: Metabolism > Xenobiotics biodegradation and metabolism
